Mycoplasma mycoides T1/44 GP

Carbohydrate-active enzymes of this genome, by CAZy family (locus or protein name [GenBank protein]).
Taxonomy ID: 2102
Lineage: cellular organisms; Bacteria; Bacillati; Mycoplasmatota; Mollicutes; Mycoplasmatales; Mycoplasmataceae; Mycoplasma; group; Mycoplasma mycoides
Glycoside Hydrolases (GH) in 5 proteins; GlycosylTransferases (GT) in 7 proteins; Carbohydrate Esterases (CE) in 1 proteins

GH1 (1): HR079_01560 [QKK60995.1]
GH13 (1): HR079_02045 [QKK61064.1]
GH31 (1): HR079_04915 [QKK61517.1]
GH38 (1): HR079_01535 [QKK60993.1]
GH170 (1): HR079_01565 [QKK60996.1]
GT2 (6): HR079_00845 [QKK60894.1]; HR079_00535 [QKK60852.1]; HR079_00565 [QKK60855.1]; HR079_00545 [QKK60853.1]; HR079_00560 [QKK60854.1]; HR079_00840 [QKK60893.1]
GTnc (1): HR079_01910 [QKK61041.1]
CE9 (1): HR079_03105 (NagA) [QKK61229.1]